4-aminobutanoate degradation in Decorospora gaudefroyi

Class: Amino-acid degradation. Proteins placed by automatic annotation (unreviewed entries).

Member: succinate-semialdehyde dehydrogenase (NAD(+)) (EC 1.2.1.24); succinate-semialdehyde dehydrogenase [NAD(P)(+)] (EC 1.2.1.16); succinate-semialdehyde dehydrogenase (NADP(+)) (EC 1.2.1.79). Genes: BDW02DRAFT_576055 (A0A6A5KK52)
  succinate semialdehyde + NAD(+) + H2O = succinate + NADH + 2 H(+) [RHEA:13217]
  succinate semialdehyde + NADP(+) + H2O = succinate + NADPH + 2 H(+) [RHEA:13213]
